MapMan bin: Chromatin organisation > nucleosome remodeling > INO80 chromatin remodeling complex > component ARP8
Species: Selaginella moellendorffii
Database: MapMan bin assignment (PLAZA 5.0)
Identifier: 12.4.3.3
Parent bin: Chromatin organisation > nucleosome remodeling > INO80 chromatin remodeling complex

Genes assigned to this bin (1):
- SMO119G0010
